Organism: Zostera marina
Source: MapMan bin assignment (PLAZA 5.0)

Genes assigned to this bin (2):
- Zosma06g18720
- Zosma06g18760

MapMan bin: Cell cycle organisation > germline development > male germ cell division > transcription factor (DUO1)
Identifier: 13.7.1.1
Parent bin: Cell cycle organisation > germline development > male germ cell division
